Organism: Terricaulis silvestris 0127 4, genome GCF_009792355.1 (Alphaproteobacteria); 1 of 33 orthologous groups of one pathway present.

- Rpl7Ae, Ribosomal protein L7Ae (RNA K-turn-binding protein) (COG1358): DSM104635_RS19565 (WP_158767920.1, 239 aa)
Not found in this genome: RPP1A (COG2058), RPL13 (COG4352), RPL14A (COG2163), RPL15A (COG1632), RPL18A (COG1727), RPL19A (COG2147), RPL20A (COG2157), RPL21A (COG2139), RPL24A (COG2075), RPL30E (COG1911), RPL31A (COG2097), Rpl32e (COG1717), RPL34A (COG2174), Rpl35A (COG2451), RPL43A (COG1997), RPL37A (COG2126), RPL39 (COG2167), RPL40A (COG1552), RPL42A (COG1631), RPS3A (COG1890), RPS4A (COG1471), RPS6A (COG2125), RPS8A (COG2007), RPS17A (COG1383), RPS19A (COG2238), RPS24A (COG2004), RPS25 (COG4901), RPS26B (COG4830), RPS27ae (COG1998), RPS27A (COG2051), RPS28A (COG2053), RPS30 (COG4919)

Pathway or system: Archaeal ribosomal proteins.
